Glycolate biosynthesis in Rugamonas aquatica

Class: Organic acid metabolism. Proteins placed by automatic annotation (unreviewed entries).

Sub-pathway: glycolate from 2-phosphoglycolate
Step 1 of 1: phosphoglycolate phosphatase (EC 3.1.3.18). Genes: GEV02_31710 (A0A6A7NBZ6)
  2-phosphoglycolate + H2O = glycolate + phosphate [RHEA:14369]
